Organism: Dacryopinax primogenitus. Proteins placed by automatic annotation (unreviewed entries).

Sub-pathway: S-adenosyl-L-methionine from L-methionine
Step 1 of 1: methionine adenosyltransferase (EC 2.5.1.6). Genes: DACRYDRAFT_19989 (M5GEM6)
  L-methionine + ATP + H2O = S-adenosyl-L-methionine + phosphate + diphosphate [RHEA:21080]

Not placed at a step:
Other members. Genes: DACRYDRAFT_99996 (M5FWP6)

Pathway: S-adenosyl-L-methionine biosynthesis (amino-acid biosynthesis) in Dacryopinax primogenitus.
